A KEGG organism pathway
Organism: Ketobacter alkanivorans (Prokaryotes > Bacteria > other Gammaproteobacteria > Ketobacter)
Projected from a reference pathway through KEGG orthologs, so not all of it need apply to this organism.

[Reactions]
- L-Alanine <=> D-Alanine (R00401, EC 5.1.1.1). Catalysed by alanine racemase: alr (Kalk_15080).
- D-Alanine => D-Alanyl-D-alanine. ATP + 2 D-Alanine <=> ADP + Orthophosphate + D-Alanyl-D-alanine (R01150, EC 6.3.2.4). Catalysed by D-alanine-D-alanine ligase: Kalk_17430.
- D-Glutamate => UDP-N-acetylmuramoyl-L-alanyl-D-glutamate. ATP + UDP-N-acetylmuramoyl-L-alanine + D-Glutamate <=> ADP + Orthophosphate + UDP-N-acetylmuramoyl-L-alanyl-D-glutamate (R02783, EC 6.3.2.9). Catalysed by UDP-N-acetylmuramoylalanine--D-glutamate ligase: Kalk_17410.
- L-Glutamate <=> D-Glutamate (R00260, EC 5.1.1.3). Catalysed by glutamate racemase: Kalk_18515.
- LL-2,6-Diaminoheptanedioate <=> meso-2,6-Diaminoheptanedioate (R02735, EC 5.1.1.7). Catalysed by diaminopimelate epimerase: Kalk_09240.
- meso-2,6-Diaminoheptanedioate => L-Lysine. meso-2,6-Diaminoheptanedioate <=> L-Lysine + CO2 (R00451, EC 4.1.1.20). Catalysed by diaminopimelate decarboxylase: lysA (Kalk_09235).

The pathway described above: D-Amino acid metabolism - Ketobacter alkanivorans
KEGG pathway kak00470
Class: Metabolism > Metabolism of other amino acids
